# Protein modification > phosphorylation > protein kinase (TLK)

Organism: Chenopodium quinoa
Source: MapMan bin assignment (PLAZA 5.0)

Genes assigned to this bin (2):
- LOC110683532 (serine/threonine-protein kinase TOUSLED-like)
- LOC110688201 (serine/threonine-protein kinase TOUSLED-like)

Identifier: 18.4.20
Parent bin: Protein modification > phosphorylation
